730.26 (emmamglass/ProbioticsAndWomensHealth): Pyrimidine metabolism
Organism: Pseudactinobacillus ducreyi
66 reactions and 40 genes.
The model file names no subsystems; reactions are grouped by the subsystem or pathway that their identifiers have in BiGG, VMH, KEGG or MetaCyc, so a group may be only a fragment of its pathway.
Gene identifiers with a prefix, such as hdu:HD_0233, appear to be sequence matches in KEGG and can belong to other species.

- L-Glutamine + H2CO3 + H2O + 2 ATP → 2 ADP + Phosphate + L-Glutamate + 2 H+ + Carbamoylphosphate in the cytosol. CARBPSYN-RXN (EC 6.3.5.5), encoded by hdu:HD_0233 or haxi:HAALTHF_04080n or hdu:HD_0235.
- Orotidylic acid + H+ → UMP + CO2 in the cytosol. ODCase (EC 4.1.1.23), encoded by hdu:HD_1356.
- H2O + UMP → Phosphate + Uridine in the cytosol. Rxnqt-4150 (EC 3.1.3.5), encoded by amt:Amet_0542 or bih:BIP78_1623 or hdu:HD_0758 or hdu:HD_1029 or asi:ASU2_03130.
- Cytidine + H2O + H+ ⇌ Uridine + NH3 in the cytosol. Cytidine Deaminase (EC 3.5.4.5), encoded by hdu:HD_0979.
- Phosphate + Uridine ⇌ Uracil + Ribose 1-phosphate in the cytosol. Uridine:Phosphate Alpha-D-Ribosyltransferase (EC 2.4.2.2, 2.4.2.3), encoded by mht:D648_25300.
- Uracil + PRPP → PPi + H+ + UMP in the cytosol. UMP diphosphorylase (EC 2.4.2.9), encoded by hdu:HD_1181 or hdu:HD_1178.
- ITP + Uridine ⇌ H+ + IDP + UMP in the cytosol. ITP:uridine 5'-phosphotransferase (EC 2.7.1.48), encoded by hdu:HD_1660.
- ITP + Cytidine ⇌ CMP + H+ + IDP in the cytosol. ITP:cytidine 5'-phosphotransferase (EC 2.7.1.48), encoded by hdu:HD_1660.
- Uridine + dUTP ⇌ H+ + UMP + dUDP in the cytosol. dUTP:uridine 5'-phosphotransferase (EC 2.7.1.48), encoded by hdu:HD_1660.
- dGTP + Uridine ⇌ H+ + UMP + dGDP in the cytosol. dGTP:uridine 5'-phosphotransferase (EC 2.7.1.48), encoded by hdu:HD_1660.
- GTP + Uridine ⇌ GDP + H+ + UMP in the cytosol. GTP:uridine 5'-phosphotransferase (EC 2.7.1.48), encoded by hdu:HD_1660.
- UTP + Uridine ⇌ UDP + H+ + UMP in the cytosol. UTP:uridine 5'-phosphotransferase (EC 2.7.1.48), encoded by hdu:HD_1660.
- Uridine + dCTP ⇌ H+ + UMP + dCDP in the cytosol. dCTP:uridine 5'-phosphotransferase (EC 2.7.1.48), encoded by hdu:HD_1660.
- Uridine + TTP ⇌ H+ + UMP + dTDP in the cytosol. dTTP:uridine 5'-phosphotransferase (EC 2.7.1.48), encoded by hdu:HD_1660.
- ATP + Uridine ⇌ ADP + H+ + UMP in the cytosol. ATP:uridine 5'-phosphotransferase (EC 2.7.1.48), encoded by hdu:HD_1660.
- dATP + Uridine ⇌ H+ + UMP + dADP in the cytosol. dATP:uridine 5'-phosphotransferase (EC 2.7.1.48), encoded by hdu:HD_1660.
- ATP + H+ + UMP ⇌ ADP + UDP in the cytosol. Ump Kinase (EC 2.7.4.14, 2.7.4.22, 2.7.4.4), encoded by hdu:HD_1597 or hdu:HD_1351.
- dATP + Cytidine ⇌ CMP + H+ + dADP in the cytosol. dATP:cytidine 5'-phosphotransferase (EC 2.7.1.48), encoded by hdu:HD_1660.
- TTP + Cytidine ⇌ dTDP + CMP + H+ in the cytosol. dTTP:cytidine 5'-phosphotransferase (EC 2.7.1.48), encoded by hdu:HD_1660.
- ATP + H+ + dTMP ⇌ ADP + dTDP in the cytosol. Thymidylate Kinase (EC 2.7.4.12, 2.7.4.13, 2.7.4.9), encoded by hdu:HD_1933.
- ATP + dTDP ⇌ ADP + TTP in the cytosol. Dtdp Phosphotransferase (EC 2.7.4.6), encoded by hdu:HD_1053.
- CDP + trdrd ⇌ dCDP + H2O + trdox in the cytosol. 2'-Deoxycytidine diphosphate:oxidized-thioredoxin 2'-oxidoreductase (EC 1.17.4.1), encoded by hdu:HD_1731 or hdu:HD_1732.
- dCTP + Cytidine ⇌ CMP + H+ + dCDP in the cytosol. dCTP:cytidine 5'-phosphotransferase (EC 2.7.1.48), encoded by hdu:HD_1660.
- ATP + dCDP ⇌ ADP + dCTP in the cytosol. Dcdp Phosphotransferase (EC 2.7.4.6), encoded by hdu:HD_1053.
- dCTP + H2O + H+ ⇌ NH3 + dUTP in the cytosol. Dctp Deaminase (EC 3.5.4.13), encoded by hdu:HD_1661.
- dUTP + H2O → dUMP + PPi + 2 H+ in the cytosol. Dutp Pyrophosphatase (EC 3.6.1.19, 3.6.1.23), encoded by hdu:HD_0734 or cst:CLOST_0588 or hdu:HD_1348.
- H2O + dUMP → Phosphate + Deoxyuridine in the cytosol. 5'-Nucleotidase (Dump) (EC 3.1.3.5), encoded by amt:Amet_0542 or bih:BIP78_1623 or hdu:HD_0758 or hdu:HD_1029 or asi:ASU2_03130.
- Deoxycytidine + H2O + H+ ⇌ Deoxyuridine + NH3 in the cytosol. Deoxycytidine aminohydrolase (EC 3.5.4.14, 3.5.4.5), encoded by hdu:HD_0979.
- ATP + Deoxyuridine ⇌ ADP + H+ + dUMP in the cytosol. ATP:deoxyuridine 5'-phosphotransferase (EC 2.7.1.21), encoded by hdu:HD_1473.
- ATP + H+ + dUMP ⇌ ADP + dUDP in the cytosol. ATP:dUMP phosphotransferase (EC 2.7.4.4, 2.7.4.9), encoded by hdu:HD_1933.
- UDP + trdrd ⇌ dUDP + H2O + trdox in the cytosol. 2'-Deoxyuridine 5'-diphosphate:oxidized-thioredoxin (EC 1.17.4.1), encoded by hdu:HD_1731 or hdu:HD_1732.
- dUTP + Cytidine ⇌ CMP + H+ + dUDP in the cytosol. dUTP:cytidine 5'-phosphotransferase (EC 2.7.1.48), encoded by hdu:HD_1660.
- ATP + dUDP ⇌ ADP + dUTP in the cytosol. Dudp Phosphotransferase (EC 2.7.4.6), encoded by hdu:HD_1053.
- NADPH + H+ + trdox ⇌ NADP + trdrd in the cytosol. Thioredoxin Reductase (Nadph) (EC 1.6.4.5, 1.8.1.9), encoded by sali:L593_11230 or haly:HYG82_07210 or mmin:MMIN_38450 or hdu:HD_0333.
- 5-10-Methylenetetrahydrofolate + dUMP → dTMP + Dihydrofolate in the cytosol. 5,10-Methylenetetrahydrofolate:dUMP C-methyltransferase (EC 2.1.1.45), encoded by hdu:HD_1005.
- dTMP + H2O → Thymidine + Phosphate in the cytosol. 5'-nucleotidase (dTMP) (EC 3.1.3.35, 3.1.3.5), encoded by amt:Amet_0542 or bih:BIP78_1623 or hdu:HD_0758 or hdu:HD_1029 or asi:ASU2_03130.
- Thymidine + ATP ⇌ dTMP + ADP + H+ in the cytosol. ATP:thymidine 5'-phosphotransferase (EC 2.7.1.21), encoded by hdu:HD_1473.
- Phosphate + Deoxyuridine ⇌ deoxyribose-1-phosphate + Uracil in the cytosol. deoxyuridine:orthophosphate 2-deoxy-D-ribosyltransferase (EC 2.4.2.1, 2.4.2.23, 2.4.2.3), encoded by mht:D648_25300 or hdu:HD_0889.
- Hydrouracil + NAD ⇌ NADH + H+ + Uracil in the cytosol. 5,6-Dihydrouracil:NAD+ oxidoreductase (EC 1.3.1.1), encoded by aman:B6F84_04535.
- ATP + H+ + dCMP ⇌ ADP + dCDP in the cytosol. Cytidylate Kinase (EC 2.7.4.14, 2.7.4.25), encoded by hdu:HD_1351.
- dGTP + Cytidine ⇌ CMP + H+ + dGDP in the cytosol. dGTP:cytidine 5'-phosphotransferase (EC 2.7.1.48), encoded by hdu:HD_1660.
- dCMP + H2O → Phosphate + Deoxycytidine in the cytosol. 5'-Nucleotidase (Dcmp) (EC 3.1.3.-, 3.1.3.5), encoded by amt:Amet_0542 or bih:BIP78_1623 or hdu:HD_0758 or hdu:HD_1029 or asi:ASU2_03130.
- 2',3'-Cyclic UMP + H2O ⇌ 3'-UMP + H+ in the cytosol. 2',3'-Cyclic UMP 3'-nucleotidohydrolase (EC 3.1.4.16), encoded by amt:Amet_0542.
- H2O + 3'-UMP → Phosphate + Uridine in the cytosol. 3'-nucleotidase (3'-UMP) (EC 3.1.3.6), encoded by amt:Amet_0542.
- CMP + H2O → Phosphate + Cytidine in the cytosol. Cytidine-5'-Monophosphate Phosphohydrolase (EC 3.1.3.5, 3.1.3.91), encoded by amt:Amet_0542 or bih:BIP78_1623 or hdu:HD_0758 or hdu:HD_1029 or asi:ASU2_03130.
- UTP + Cytidine ⇌ UDP + CMP + H+ in the cytosol. UTP:cytidine 5'-phosphotransferase (EC 2.7.1.48), encoded by hdu:HD_1660.
- ATP + Cytidine ⇌ ADP + CMP + H+ in the cytosol. ATP:cytidine 5'-phosphotransferase (EC 2.7.1.-, 2.7.1.213, 2.7.1.48), encoded by hdu:HD_1660.
- GTP + Cytidine ⇌ GDP + CMP + H+ in the cytosol. GTP:cytidine 5'-phosphotransferase (EC 2.7.1.-, 2.7.1.48), encoded by hdu:HD_1660.
- 2',3'-Cyclic CMP + H2O ⇌ 3'-CMP + H+ in the cytosol. 2',3'-Cyclic CMP 3'-nucleotidohydrolase (EC 3.1.4.16), encoded by amt:Amet_0542.
- H2O + 3'-CMP → Phosphate + Cytidine in the cytosol. 3'-nucleotidase (3'-cMP) (EC 3.1.3.6), encoded by amt:Amet_0542.
- S-Dihydroorotate + NAD ⇌ Orotate + NADH + H+ in the cytosol. (S)-Dihydroorotate:Nad+ Oxidoreductase (EC 1.3.1.14, 1.3.3.2), encoded by cml:BN424_1712 or metc:MTCT_1105.
- S-Dihydroorotate + Chinone ⇌ Orotate + Quinol in the cytosol. (S)-dihydroorotate:quinone oxidoreductase (EC 1.3.5.2), encoded by hdu:HD_1626.
- PPi + H+ + Orotidylic acid ⇌ PRPP + Orotate in the cytosol. OPRT (EC 2.4.2.10), encoded by hdu:HD_1759.
- UDP-glucose + H2O → 2 H+ + Glucose-1-phosphate + UMP in the cytosol. Udpglucose Pyrophosphohydrolase (EC 3.6.1.45, 3.6.1.8, 3.6.1.9), encoded by hdu:HD_1468.
- 5-Methylcytosine + H2O + H+ ⇌ Thymine + NH3 in the cytosol. 5-Methylcytosine aminohydrolase (EC 3.5.4.1), encoded by bbay:A4V04_06110.
- Dihydrothymine + NAD ⇌ NADH + H+ + Thymine in the cytosol. 5,6-Dihydrothymine:NAD+ oxidoreductase (EC 1.3.1.1), encoded by aman:B6F84_04535.
- Cytosine + H2O + H+ → NH3 + Uracil in the cytosol. Cytosine aminohydrolase (EC 3.5.4.1), encoded by bbay:A4V04_06110.
- ATP + UDP ⇌ ADP + UTP in the cytosol. ATP:UDP phosphotransferase (EC 2.7.4.6), encoded by hdu:HD_1053.
- H2O + ATP + L-Glutamine + UTP → CTP + ADP + Phosphate + L-Glutamate + 2 H+ in the cytosol. CTP synthase (EC 6.3.4.2), encoded by hdu:HD_0373 or hhm:BN341_18130.
- H2O + CTP + H+ ⇌ NH3 + UTP in the cytosol. CTP aminohydrolase (EC 3.5.4.13), encoded by hdu:HD_1661.
- ATP + NH3 + UTP → ADP + Phosphate + CTP + 2 H+ in the cytosol. Utp:Ammonia Ligase (Adp-Forming) (EC 6.3.4.2), encoded by hdu:HD_0373 or hhm:BN341_18130.
- CTP + H2O → PPi + CMP + 2 H+ in the cytosol. Ctp Diphosphohydrolase (Diphosphate-Forming) (EC 3.6.1.-, 3.6.1.65, 3.6.1.8), encoded by hdu:HD_1468.
- ATP + CDP ⇌ ADP + CTP in the cytosol. ATP:CDP phosphotransferase (EC 2.7.4.6), encoded by hdu:HD_1053.
- H2O + UTP → PPi + 2 H+ + UMP in the cytosol. Uridine triphosphate pyrophosphohydrolase (EC 3.6.1.19, 3.6.1.8), encoded by hdu:HD_1468.
- 2'-Deoxy-5-hydroxymethylcytidine-5'-diphosphate + ATP ⇌ 2'-Deoxy-5-hydroxymethylcytidine-5'-triphosphate + ADP in the cytosol. Atp:2'-Deoxy-5-Hydroxymethylcytidine-5'-Diphosphate Phosphotransferase (EC 2.7.4.6), encoded by hdu:HD_1053.
- ATP + CMP + H+ ⇌ ADP + CDP in the cytosol. Cytidylate Kinase (EC 2.7.4.14, 2.7.4.25), encoded by hdu:HD_1351.

Genes: hdu:HD_0979, hdu:HD_0233, haxi:HAALTHF_04080n, hdu:HD_0235, hdu:HD_1356, hdu:HD_0734, cst:CLOST_0588, hdu:HD_1348, hdu:HD_0373, hhm:BN341_18130, amt:Amet_0542, bih:BIP78_1623, hdu:HD_0758, hdu:HD_1029, asi:ASU2_03130, sali:L593_11230, haly:HYG82_07210, mmin:MMIN_38450, hdu:HD_0333, hdu:HD_1181, hdu:HD_1178, hdu:HD_1731, hdu:HD_1732, hdu:HD_1661, hdu:HD_1473, cml:BN424_1712, metc:MTCT_1105, hdu:HD_1468, mht:D648_25300, hdu:HD_0889, hdu:HD_1660, hdu:HD_1933, hdu:HD_1626, bbay:A4V04_06110, hdu:HD_1597, hdu:HD_1351, hdu:HD_1053, aman:B6F84_04535, hdu:HD_1759, hdu:HD_1005